Pathway: Thiamine metabolism - Geobacter anodireducens
KEGG pathway gao00730
Organism: Geobacter anodireducens (Prokaryotes > Bacteria > Thermodesulfobacteriota > Geobacter)
Projected from a reference pathway through KEGG orthologs, so not all of it need apply to this organism.
Only part of this genome's gene assignments is listed here.
Class: Metabolism > Metabolism of cofactors and vitamins

[Thiamine salvage pathway, HMP/HET => TMP (module M00899, partly present)]
Step 1: 5-(2-Hydroxyethyl)-4-methylthiazole => 4-Methyl-5-(2-phosphooxyethyl)thiazole. Reaction R04448.
Step 2: New starting compound: 4-Amino-5-hydroxymethyl-2-methylpyrimidine => 4-Amino-2-methyl-5-(phosphooxymethyl)pyrimidine. ATP + 4-Amino-5-hydroxymethyl-2-methylpyrimidine <=> ADP + 4-Amino-2-methyl-5-(phosphooxymethyl)pyrimidine (R03471, EC 2.7.1.49). Catalysed by hydroxymethylpyrimidine kinase / phosphomethylpyrimidine kinase / thiamine-phosphate diphosphorylase: A2G06_03165.
Step 3: 4-Amino-2-methyl-5-(phosphooxymethyl)pyrimidine => 4-Amino-5-hydroxymethyl-2-methylpyrimidine diphosphate. ATP + 4-Amino-2-methyl-5-(phosphooxymethyl)pyrimidine <=> ADP + 4-Amino-5-hydroxymethyl-2-methylpyrimidine diphosphate (R04509, EC 2.7.4.7). Catalysed by hydroxymethylpyrimidine kinase / phosphomethylpyrimidine kinase / thiamine-phosphate diphosphorylase: A2G06_03165.
Step 4: 4-Amino-5-hydroxymethyl-2-methylpyrimidine diphosphate + 4-Methyl-5-(2-phosphooxyethyl)thiazole => Thiamin monophosphate. 4-Amino-5-hydroxymethyl-2-methylpyrimidine diphosphate + 4-Methyl-5-(2-phosphooxyethyl)thiazole <=> Diphosphate + Thiamin monophosphate (R03223, EC 2.5.1.3). Catalysed by thiamine-phosphate pyrophosphorylase: A2G06_03075; hydroxymethylpyrimidine kinase / phosphomethylpyrimidine kinase / thiamine-phosphate diphosphorylase: A2G06_03165.

[Further reactions]
* 1-Deoxy-D-xylulose 5-phosphate + Iminoglycine + Thiocarboxy-[sulfur-carrier protein] => 2-[(2R,5Z)-2-Carboxy-4-methylthiazol-5(2H)-ylidene]ethyl phosphate. 1-Deoxy-D-xylulose 5-phosphate + Iminoglycine + Thiocarboxy-[sulfur-carrier protein] <=> 2-[(2R,5Z)-2-Carboxy-4-methylthiazol-5(2H)-ylidene]ethyl phosphate + Sulfur-carrier protein + 2 H2O (R10247, EC 2.8.1.10). Catalysed by thiazole synthase: A2G06_03080.
* 4-Amino-5-hydroxymethyl-2-methylpyrimidine diphosphate + 2-(2-Carboxy-4-methylthiazol-5-yl)ethyl phosphate => Thiamin monophosphate. 4-Amino-5-hydroxymethyl-2-methylpyrimidine diphosphate + 2-(2-Carboxy-4-methylthiazol-5-yl)ethyl phosphate <=> Thiamin monophosphate + Diphosphate + CO2 (R10712, EC 2.5.1.3). Catalysed by thiamine-phosphate pyrophosphorylase: A2G06_03075; hydroxymethylpyrimidine kinase / phosphomethylpyrimidine kinase / thiamine-phosphate diphosphorylase: A2G06_03165.
* Thiamin diphosphate => Thiamin triphosphate. Thiamin diphosphate + ADP <=> Thiamin triphosphate + AMP (R11319, EC 2.7.4.3). Catalysed by adenylate kinase: A2G06_13350.
* D-Glyceraldehyde 3-phosphate + Pyruvate => 1-Deoxy-D-xylulose 5-phosphate. Pyruvate + D-Glyceraldehyde 3-phosphate <=> 1-Deoxy-D-xylulose 5-phosphate + CO2 (R05636, EC 2.2.1.7). Catalysed by 1-deoxy-D-xylulose-5-phosphate synthase: A2G06_03585, A2G06_08130.
* [Enzyme]-cysteine + L-Cysteine => [Enzyme]-S-sulfanylcysteine. [Enzyme]-cysteine + L-Cysteine <=> [Enzyme]-S-sulfanylcysteine + L-Alanine (R07460, EC 2.8.1.7). Catalysed by cysteine desulfurase: A2G06_06815.
